Organism: Chlorella sorokiniana. Proteins placed by automatic annotation (unreviewed entries).

Sub-pathway: adenosylcobalamin from cob(II)yrinate a,c-diamide
Step 7 of 7: adenosylcobinamide-GDP ribazoletransferase (EC 2.7.8.26). Genes: C2E21_1039 (A0A2P6U275)
  alpha-ribazole + adenosylcob(III)inamide-GDP = adenosylcob(III)alamin + GMP + H(+) [RHEA:16049]
  alpha-ribazole 5'-phosphate + adenosylcob(III)inamide-GDP = adenosylcob(III)alamin 5'-phosphate + GMP + H(+) [RHEA:23560]

Pathway: adenosylcobalamin biosynthesis (cofactor biosynthesis) in Chlorella sorokiniana.
